MapMan bin: RNA biosynthesis > RNA polymerase III-dependent transcription > transcription factor (TFIIIa)
Species: Davidia involucrata
Database: MapMan bin assignment (PLAZA 5.0)
Identifier: 15.4.2
Parent bin: RNA biosynthesis > RNA polymerase III-dependent transcription

Genes assigned to this bin (2):
- Dinv22133
- Dinv40311
